One subsystem of EMBL GEMs Sulfitobacter donghicola DSW 25 KCTC 12864 JCM 14565, a genome-scale metabolic model of Sulfitobacter donghicola DSW 25 KCTC 12864 JCM 14565: 3 reactions and 4 genes.
The model file names no subsystems; reactions are grouped by the subsystem or pathway that their identifiers have in BiGG, VMH, KEGG or MetaCyc, so a group may be only a fragment of its pathway.

1. Acyl-CoA dehydrogenase (butanoyl-CoA), EC 1.3.99.2
   Crotonoyl-CoA + H+ + NADH -> Butanoyl-CoA + NAD+  (cytosol)
   Genes: WP_025057799.1 or WP_025058680.1

2. Acyl-CoA dehydrogenase (hexanoyl-CoA), EC 1.3.1.44
   H+ + Trans-Hex-2-enoyl-CoA + NADH -> Hexanoyl-CoA (n-C6:0CoA) + NAD+  (cytosol)
   Genes: WP_025057799.1

3. Fatty acid  CoA ligase  tetradecanoate
   ATP + CoA + Tetradecanoate (n-C14:0) -> AMP + Diphosphate + Tetradecanoyl-CoA (n-C14:0CoA)  (cytosol)
   Genes: WP_025058196.1 or WP_081784048.1

Subsystem: Fatty Acid Degradation